Vitamin B6 metabolism - Bradyrhizobium elkanii
KEGG pathway bel00750
Organism: Bradyrhizobium elkanii (Prokaryotes > Bacteria > Alphaproteobacteria > Bradyrhizobium)
The steps and any description are KEGG's general ones. This genome's genes are matched to them by orthology.
Class: Metabolism > Metabolism of cofactors and vitamins

## Pyridoxal phosphate biosynthesis, erythrose-4P => pyridoxal-P (module M00124, partly present)
1. D-Erythrose 4-phosphate <=> 4-Phospho-D-erythronate. Reaction R01825. No gene is listed for this step.
2. 4-Phospho-D-erythronate <=> 2-Oxo-3-hydroxy-4-phosphobutanoate. Reaction R04210. No gene is listed for this step.
3. 2-Oxo-3-hydroxy-4-phosphobutanoate <=> O-Phospho-4-hydroxy-L-threonine. O-Phospho-4-hydroxy-L-threonine + 2-Oxoglutarate <=> 2-Oxo-3-hydroxy-4-phosphobutanoate + L-Glutamate (R05085, EC 2.6.1.52). Catalysed by phosphoserine aminotransferase: serC (BE61_24560).
4. O-Phospho-4-hydroxy-L-threonine => 2-Amino-3-oxo-4-phosphonooxybutyrate. O-Phospho-4-hydroxy-L-threonine + NAD+ <=> 2-Amino-3-oxo-4-phosphonooxybutyrate + NADH + H+ (R05681, EC 1.1.1.262). Catalysed by 4-hydroxythreonine-4-phosphate dehydrogenase: pdxA (BE61_61330).
5. 2-Amino-3-oxo-4-phosphonooxybutyrate => 3-Amino-2-oxopropyl phosphate. 2-Amino-3-oxo-4-phosphonooxybutyrate <=> 3-Amino-2-oxopropyl phosphate + CO2 (R07406, EC 1.1.1.262). Catalysed by 4-hydroxythreonine-4-phosphate dehydrogenase: pdxA.
6. 3-Amino-2-oxopropyl phosphate => Pyridoxine phosphate. 3-Amino-2-oxopropyl phosphate + 1-Deoxy-D-xylulose 5-phosphate <=> Pyridoxine phosphate + Orthophosphate + 2 H2O (R05838, EC 2.6.99.2). Catalysed by pyridoxine 5-phosphate synthase: pdxJ (BE61_50510).
7. Pyridoxine phosphate => Pyridoxal phosphate. Pyridoxine phosphate + Oxygen <=> Hydrogen peroxide + Pyridoxal phosphate (R00278, EC 1.4.3.5). Catalysed by pyridoxamine 5'-phosphate oxidase: pdxH (BE61_74820).

## Further reactions
O-Phospho-4-hydroxy-L-threonine => 4-Hydroxy-L-threonine. O-Phospho-4-hydroxy-L-threonine + H2O <=> 4-Hydroxy-L-threonine + Orthophosphate (R05086, EC 4.2.3.1). Catalysed by threonine synthase: thrC (BE61_05070), thrC (BE61_15760), thrC (BE61_54980).
Pyridoxal => Pyridoxal phosphate. ATP + Pyridoxal <=> ADP + Pyridoxal phosphate (R00174, EC 2.7.1.35). Catalysed by pyridoxine kinase: BE61_60330.
Pyridoxine <=> Pyridoxal. Pyridoxine + Oxygen <=> Pyridoxal + Hydrogen peroxide (R01711, EC 1.4.3.5). Catalysed by pyridoxamine 5'-phosphate oxidase: pdxH.
Pyridoxine => Pyridoxine phosphate. ATP + Pyridoxine <=> ADP + Pyridoxine phosphate (R01909, EC 2.7.1.35). Catalysed by pyridoxine kinase: BE61_60330.
Pyridoxamine phosphate => Pyridoxal phosphate. Pyridoxamine phosphate + H2O + Oxygen <=> Pyridoxal phosphate + Ammonia + Hydrogen peroxide (R00277, EC 1.4.3.5). Catalysed by pyridoxamine 5'-phosphate oxidase: pdxH.
Pyridoxamine <=> Pyridoxal. Pyridoxamine + H2O + Oxygen <=> Pyridoxal + Ammonia + Hydrogen peroxide (R01710, EC 1.4.3.5). Catalysed by pyridoxamine 5'-phosphate oxidase: pdxH.
Pyridoxamine => Pyridoxamine phosphate. ATP + Pyridoxamine <=> ADP + Pyridoxamine phosphate (R02493, EC 2.7.1.35). Catalysed by pyridoxine kinase: BE61_60330.
